UDP-alpha-D-glucuronate biosynthesis in Amphiprion percula

Class: Nucleotide-sugar biosynthesis. Proteins placed by automatic annotation (unreviewed entries).

Sub-pathway: UDP-alpha-D-glucuronate from UDP-alpha-D-glucose
Step 1 of 1: UDP-glucose 6-dehydrogenase (EC 1.1.1.22). Genes: ENSAPEG00000019347.1 (A0A3P8TW09)
  UDP-alpha-D-glucose + 2 NAD(+) + H2O = UDP-alpha-D-glucuronate + 2 NADH + 3 H(+) [RHEA:23596]
